Organism: Dyadobacter sediminis. Proteins placed by automatic annotation (unreviewed entries).

Sub-pathway: D-ribose 5-phosphate from beta-D-ribopyranose
Step 2 of 2: ribokinase (EC 2.7.1.15). Genes: rbsK (FEM55_16655, A0A5R9KCG2)
  D-ribose + ATP = D-ribose 5-phosphate + ADP + H(+) [RHEA:13697]

Pathway: D-ribose degradation (carbohydrate metabolism) in Dyadobacter sediminis.
